Purine metabolism - Carnobacterium maltaromaticum
KEGG pathway cml00230
Organism: Carnobacterium maltaromaticum (Prokaryotes > Bacteria > Bacilli > Carnobacterium)
The steps and any description are KEGG's general ones. This genome's genes are matched to them by orthology.
Class: Metabolism > Nucleotide metabolism

De novo purine biosynthesis, PRPP + glutamine => IMP (module M00048, complete in this genome)
1. 5-Phospho-alpha-D-ribose 1-diphosphate + L-Glutamine => 5-Phosphoribosylamine. 5-Phosphoribosylamine + Diphosphate + L-Glutamate <=> L-Glutamine + 5-Phospho-alpha-D-ribose 1-diphosphate + H2O (R01072, EC 2.4.2.14). Catalysed by amidophosphoribosyltransferase: purF (BN424_2680).
2. 5-Phosphoribosylamine => 5'-Phosphoribosylglycinamide. ATP + 5-Phosphoribosylamine + Glycine <=> ADP + Orthophosphate + 5'-Phosphoribosylglycinamide (R04144, EC 6.3.4.13). Catalysed by phosphoribosylamine---glycine ligase: purD (BN424_2676).
3. 5'-Phosphoribosylglycinamide => 5'-Phosphoribosyl-N-formylglycinamide. 10-Formyltetrahydrofolate + 5'-Phosphoribosylglycinamide <=> Tetrahydrofolate + 5'-Phosphoribosyl-N-formylglycinamide (R04325, EC 2.1.2.2). Catalysed by phosphoribosylglycinamide formyltransferase 1: purN (BN424_2678).
4. 5'-Phosphoribosyl-N-formylglycinamide => 2-(Formamido)-N1-(5'-phosphoribosyl)acetamidine. ATP + 5'-Phosphoribosyl-N-formylglycinamide + L-Glutamine + H2O <=> ADP + Orthophosphate + 2-(Formamido)-N1-(5'-phosphoribosyl)acetamidine + L-Glutamate (R04463, EC 6.3.5.3). Catalysed by phosphoribosylformylglycinamidine synthase subunit PurS: purS (BN424_2683); phosphoribosylformylglycinamidine synthase subunit PurQ / glutaminase: purQ (BN424_2682); phosphoribosylformylglycinamidine synthase subunit PurL: purL (BN424_2681).
5. 2-(Formamido)-N1-(5'-phosphoribosyl)acetamidine => Aminoimidazole ribotide. ATP + 2-(Formamido)-N1-(5'-phosphoribosyl)acetamidine <=> ADP + Orthophosphate + Aminoimidazole ribotide (R04208, EC 6.3.3.1). Catalysed by phosphoribosylformylglycinamidine cyclo-ligase: purM (BN424_2679).
6. Aminoimidazole ribotide => 5-Carboxyamino-1-(5-phospho-D-ribosyl)imidazole. ATP + Aminoimidazole ribotide + HCO3- <=> ADP + Orthophosphate + 5-Carboxyamino-1-(5-phospho-D-ribosyl)imidazole (R07404, EC 6.3.4.18). Catalysed by 5-(carboxyamino)imidazole ribonucleotide synthase: purK (BN424_853).
7. 5-Carboxyamino-1-(5-phospho-D-ribosyl)imidazole <=> 1-(5-Phospho-D-ribosyl)-5-amino-4-imidazolecarboxylate (R07405, EC 5.4.99.18). Catalysed by 5-(carboxyamino)imidazole ribonucleotide mutase: purE (BN424_852).
8. 1-(5-Phospho-D-ribosyl)-5-amino-4-imidazolecarboxylate <=> 1-(5'-Phosphoribosyl)-5-amino-4-(N-succinocarboxamide)-imidazole. ATP + 1-(5-Phospho-D-ribosyl)-5-amino-4-imidazolecarboxylate + L-Aspartate <=> ADP + Orthophosphate + 1-(5'-Phosphoribosyl)-5-amino-4-(N-succinocarboxamide)-imidazole (R04591, EC 6.3.2.6). Catalysed by phosphoribosylaminoimidazole-succinocarboxamide synthase: purC (BN424_2684).
9. 1-(5'-Phosphoribosyl)-5-amino-4-(N-succinocarboxamide)-imidazole <=> 1-(5'-Phosphoribosyl)-5-amino-4-imidazolecarboxamide. 1-(5'-Phosphoribosyl)-5-amino-4-(N-succinocarboxamide)-imidazole <=> Fumarate + 1-(5'-Phosphoribosyl)-5-amino-4-imidazolecarboxamide (R04559, EC 4.3.2.2). Catalysed by adenylosuccinate lyase: purB (BN424_854).
10. 1-(5'-Phosphoribosyl)-5-amino-4-imidazolecarboxamide => 1-(5'-Phosphoribosyl)-5-formamido-4-imidazolecarboxamide. 10-Formyltetrahydrofolate + 1-(5'-Phosphoribosyl)-5-amino-4-imidazolecarboxamide <=> Tetrahydrofolate + 1-(5'-Phosphoribosyl)-5-formamido-4-imidazolecarboxamide (R04560, EC 2.1.2.3). Catalysed by phosphoribosylaminoimidazolecarboxamide formyltransferase / IMP cyclohydrolase: purH (BN424_2677).
11. 1-(5'-Phosphoribosyl)-5-formamido-4-imidazolecarboxamide <=> IMP. IMP + H2O <=> 1-(5'-Phosphoribosyl)-5-formamido-4-imidazolecarboxamide (R01127, EC 3.5.4.10). Catalysed by phosphoribosylaminoimidazolecarboxamide formyltransferase / IMP cyclohydrolase: purH.

Guanine ribonucleotide biosynthesis, IMP => GDP,GTP (module M00050, partly present)
1. IMP => Xanthosine 5'-phosphate. IMP + NAD+ + H2O <=> Xanthosine 5'-phosphate + NADH + H+ (R01130, EC 1.1.1.205). Catalysed by IMP dehydrogenase: guaB (BN424_199).
2. Xanthosine 5'-phosphate => GMP. ATP + Xanthosine 5'-phosphate + Ammonia <=> AMP + Diphosphate + GMP (R01230, EC 6.3.5.2). Catalysed by GMP synthase (glutamine-hydrolysing): guaA (BN424_2923). Alternatively: ATP + Xanthosine 5'-phosphate + L-Glutamine + H2O <=> AMP + Diphosphate + GMP + L-Glutamate (R01231, EC 6.3.5.2). Catalysed by GMP synthase (glutamine-hydrolysing): guaA.
3. GMP <=> GDP. ATP + GMP <=> ADP + GDP (R00332, EC 2.7.4.8). Catalysed by guanylate kinase: gmk (BN424_1453).
4. GDP <=> GTP. Reaction R00330. No gene is listed for this step.

Adenine ribonucleotide biosynthesis, IMP => ADP,ATP (module M00049, partly present)
1. IMP => N6-(1,2-Dicarboxyethyl)-AMP. GTP + IMP + L-Aspartate <=> GDP + Orthophosphate + N6-(1,2-Dicarboxyethyl)-AMP (R01135, EC 6.3.4.4). Catalysed by adenylosuccinate synthase: purA (BN424_28).
2. N6-(1,2-Dicarboxyethyl)-AMP => AMP. N6-(1,2-Dicarboxyethyl)-AMP <=> Fumarate + AMP (R01083, EC 4.3.2.2). Catalysed by adenylosuccinate lyase: purB.
3. AMP <=> ADP. ATP + AMP <=> 2 ADP (R00127, EC 2.7.4.3). Catalysed by adenylate kinase: adk (BN424_3417).
4. ADP <=> ATP. Reaction R00331. No gene is listed for this step.

Guanine ribonucleotide degradation, GMP => Urate (module M00959, partly present)
1. GMP => Guanosine. Reaction R01227. No gene is listed for this step.
2. Guanosine <=> Guanine. Guanosine + Orthophosphate <=> Guanine + alpha-D-Ribose 1-phosphate (R02147, EC 2.4.2.1). Catalysed by purine-nucleoside phosphorylase: punA (BN424_1525), punA (BN424_2814); purine-nucleoside phosphorylase: deoD (BN424_1592).
3. Guanine => Xanthine. Guanine + H2O <=> Xanthine + Ammonia (R01676, EC 3.5.4.3). Catalysed by guanine deaminase: BN424_3207.
4. Xanthine => Urate. Reaction R02103 or R02107. No gene is listed for this step.

Further reactions
  Inosine <=> Hypoxanthine. Inosine + Orthophosphate <=> Hypoxanthine + alpha-D-Ribose 1-phosphate (R01863, EC 2.4.2.1). Catalysed by purine-nucleoside phosphorylase: punA; purine-nucleoside phosphorylase: deoD.
  (S)-Allantoin <=> Allantoate. (S)-Allantoin + H2O <=> Allantoate (R02425, EC 3.5.2.5). Catalysed by allantoinase: allB (BN424_196).
  D-Ribose 5-phosphate => 5-Phospho-alpha-D-ribose 1-diphosphate. ATP + D-Ribose 5-phosphate <=> AMP + 5-Phospho-alpha-D-ribose 1-diphosphate (R01049, EC 2.7.6.1). Catalysed by ribose-phosphate pyrophosphokinase: prs2 (BN424_181), prs (BN424_453).
  1-(5'-Phosphoribosyl)-5-amino-4-imidazolecarboxamide <=> 5-Amino-4-imidazolecarboxyamide. 1-(5'-Phosphoribosyl)-5-amino-4-imidazolecarboxamide + Diphosphate <=> 5-Amino-4-imidazolecarboxyamide + 5-Phospho-alpha-D-ribose 1-diphosphate (R04378, EC 2.4.2.7). Catalysed by adenine phosphoribosyltransferase: apt (BN424_1956).
  Adenine => Hypoxanthine. Adenine + H2O <=> Hypoxanthine + Ammonia (R01244, EC 3.5.4.2). Catalysed by adenine deaminase: ade (BN424_3497).
  Hypoxanthine => IMP. IMP + Diphosphate <=> Hypoxanthine + 5-Phospho-alpha-D-ribose 1-diphosphate (R01132, EC 2.4.2.8). Catalysed by hypoxanthine phosphoribosyltransferase: hpt (BN424_47), hpt (BN424_471).
  Adenine <=> Deoxyadenosine. Deoxyadenosine + Orthophosphate <=> Adenine + 2-Deoxy-D-ribose 1-phosphate (R02557, EC 2.4.2.1). Catalysed by purine-nucleoside phosphorylase: punA; purine-nucleoside phosphorylase: deoD.
  dAMP <=> dADP. ATP + dAMP <=> ADP + dADP (R01547, EC 2.7.4.3). Catalysed by adenylate kinase: adk.
  Deoxyinosine <=> Hypoxanthine. Deoxyinosine + Orthophosphate <=> Hypoxanthine + 2-Deoxy-D-ribose 1-phosphate (R02748, EC 2.4.2.1). Catalysed by purine-nucleoside phosphorylase: punA; purine-nucleoside phosphorylase: deoD.
  AMP <=> Adenine. AMP + Diphosphate <=> Adenine + 5-Phospho-alpha-D-ribose 1-diphosphate (R00190, EC 2.4.2.7). Catalysed by adenine phosphoribosyltransferase: apt.
  Adenosine <=> Adenine. Adenosine + Orthophosphate <=> Adenine + alpha-D-Ribose 1-phosphate (R01561, EC 2.4.2.1). Catalysed by purine-nucleoside phosphorylase: punA; purine-nucleoside phosphorylase: deoD.
  Xanthine => Xanthosine 5'-phosphate. Xanthosine 5'-phosphate + Diphosphate <=> Xanthine + 5-Phospho-alpha-D-ribose 1-diphosphate (R02142, EC 2.4.2.22, 2.4.2.8). Catalysed by hypoxanthine phosphoribosyltransferase: hpt; xanthine phosphoribosyltransferase: xpt (BN424_847).
  Xanthosine <=> Xanthine. Xanthosine + Orthophosphate <=> Xanthine + alpha-D-Ribose 1-phosphate (R02297, EC 2.4.2.1). Catalysed by purine-nucleoside phosphorylase: punA; purine-nucleoside phosphorylase: deoD.
  Allantoate => (S)-Ureidoglycine. Allantoate + H2O <=> (S)-Ureidoglycine + Ammonia + CO2 (R02423, EC 3.5.3.9). Catalysed by allantoate deiminase: allC (BN424_1734).
  (S)-Ureidoglycine => (S)-Ureidoglycolate. (S)-Ureidoglycine + H2O <=> (S)-Ureidoglycolate + Ammonia (R05554, EC 3.5.3.26). Catalysed by (S)-ureidoglycine aminohydrolase: ylbA (BN424_1732).
  (S)-Ureidoglycolate => Oxalureate. (S)-Ureidoglycolate + NAD+ <=> Oxalureate + NADH + H+ (R02935, EC 1.1.1.350). Catalysed by ureidoglycolate dehydrogenase (NAD+): allD (BN424_1730), allD (BN424_1731).
  Oxalureate => Oxamate + Carbamoyl phosphate. Carbamoyl phosphate + Oxamate <=> Orthophosphate + Oxalureate (R02937, EC 2.1.3.5). Catalysed by oxamate carbamoyltransferase subunit AllF: fdrA (BN424_1729).
  Carbamoyl phosphate => HCO3- + Ammonia. ATP + Ammonia + HCO3- <=> ADP + Carbamoyl phosphate + H2O (R00150, EC 2.7.2.2). Catalysed by carbamate kinase: arcC (BN424_1725), arcC (BN424_276).
  (S)-Ureidoglycolate => Oxalureate. (S)-Ureidoglycolate + NADP+ <=> Oxalureate + NADPH + H+ (R02936, EC 1.1.1.154). Catalysed by ureidoglycolate dehydrogenase (NAD+): allD.
  (S)-Ureidoglycine => Glycine + Oxalureate. (S)-Ureidoglycine + Glyoxylate <=> Glycine + Oxalureate (R10908, EC 2.6.1.112). Catalysed by (S)-ureidoglycine---glyoxylate transaminase: pucG (BN424_1723).
  P1,P4-Bis(5'-adenosyl)tetraphosphate => ADP. P1,P4-Bis(5'-adenosyl)tetraphosphate + H2O <=> 2 ADP (R00125, EC 3.6.1.41). Catalysed by bis(5'-nucleosyl)-tetraphosphatase (symmetrical): BN424_1178.
  ADP => dADP. dADP + Thioredoxin disulfide + H2O <=> Thioredoxin + ADP (R02017, EC 1.17.4.1). Catalysed by ribonucleoside-diphosphate reductase alpha chain: nrdE (BN424_3362); ribonucleoside-diphosphate reductase beta chain: nrdF (BN424_3361).
  ATP => dATP. ATP + Formate <=> dATP + CO2 + H2O (R11634, EC 1.1.98.6). Catalysed by ribonucleoside-triphosphate reductase (formate): nrdD (BN424_1162).
  Guanine => GMP. GMP + Diphosphate <=> Guanine + 5-Phospho-alpha-D-ribose 1-diphosphate (R01229, EC 2.4.2.22, 2.4.2.8). Catalysed by hypoxanthine phosphoribosyltransferase: hpt; xanthine phosphoribosyltransferase: xpt.
  GDP => dGDP. dGDP + Thioredoxin disulfide + H2O <=> GDP + Thioredoxin (R02019, EC 1.17.4.1). Catalysed by ribonucleoside-diphosphate reductase alpha chain: nrdE; ribonucleoside-diphosphate reductase beta chain: nrdF.
  dGMP <=> dGDP. ATP + dGMP <=> ADP + dGDP (R02090, EC 2.7.4.8). Catalysed by guanylate kinase: gmk.
  N6-Succino-2-amino-2'-deoxyadenylate => dZMP. N6-Succino-2-amino-2'-deoxyadenylate <=> dZMP + Fumarate (R12851, EC 4.3.2.2). Catalysed by adenylosuccinate lyase: purB.
  dZMP => dZDP. dZMP + ATP <=> dZDP + ADP (R12852, EC 2.7.4.8). Catalysed by guanylate kinase: gmk.
  Deoxyguanosine <=> Guanine. Deoxyguanosine + Orthophosphate <=> Guanine + 2-Deoxy-D-ribose 1-phosphate (R01969, EC 2.4.2.1). Catalysed by purine-nucleoside phosphorylase: punA; purine-nucleoside phosphorylase: deoD.
  dGTP => Deoxyguanosine. dGTP + H2O <=> Deoxyguanosine + Triphosphate (R01856, EC 3.1.5.1). Catalysed by dGTPase: dgt (BN424_1072).
  GTP => Guanosine 3'-diphosphate 5'-triphosphate. ATP + GTP <=> AMP + Guanosine 3'-diphosphate 5'-triphosphate (R00429, EC 2.7.6.5). Catalysed by GTP diphosphokinase / guanosine-3',5'-bis(diphosphate) 3'-diphosphatase: relA (BN424_1799); GTP pyrophosphokinase: relA (BN424_2442).
  Guanosine 3',5'-bis(diphosphate) <=> GDP. Guanosine 3',5'-bis(diphosphate) + H2O <=> GDP + Diphosphate (R00336, EC 3.1.7.2). Catalysed by GTP diphosphokinase / guanosine-3',5'-bis(diphosphate) 3'-diphosphatase: relA.
  GTP => dGTP. GTP + Formate <=> dGTP + CO2 + H2O (R11633, EC 1.1.98.6). Catalysed by ribonucleoside-triphosphate reductase (formate): nrdD.
  ADP-ribose => D-Ribose 5-phosphate. ADP-ribose + H2O <=> AMP + D-Ribose 5-phosphate (R01054, EC 3.6.1.13, 3.6.1.-). Catalysed by ADP-ribose diphosphatase: nudF (BN424_1218).
  alpha-D-Ribose 1-phosphate <=> D-Ribose 5-phosphate (R01057, EC 5.4.2.2, 5.4.2.7). Catalysed by phosphoglucomutase: pgcA (BN424_2704); phosphopentomutase: deoB (BN424_1524), deoB (BN424_2815).
  2',3'-Cyclic AMP => 3'-AMP. 2',3'-Cyclic AMP + H2O <=> 3'-AMP (R03537, EC 3.1.4.16). Catalysed by 2',3'-cyclic-nucleotide 2'-phosphodiesterase / 3'-nucleotidase: ycjM (BN424_2297), ycjM (BN424_511); 2',3'-cyclic-nucleotide 2'-phosphodiesterase: BN424_2092.
  3'-AMP => Adenosine. 3'-AMP + H2O <=> Adenosine + Orthophosphate (R01562, EC 3.1.3.6). Catalysed by 2',3'-cyclic-nucleotide 2'-phosphodiesterase / 3'-nucleotidase: ycjM.
  2',3'-Cyclic GMP => Guanosine 3'-phosphate. 2',3'-Cyclic GMP + H2O <=> Guanosine 3'-phosphate (R05135, EC 3.1.4.16). Catalysed by 2',3'-cyclic-nucleotide 2'-phosphodiesterase / 3'-nucleotidase: ycjM; 2',3'-cyclic-nucleotide 2'-phosphodiesterase: BN424_2092.
  Guanosine 3'-phosphate => Guanosine. Guanosine 3'-phosphate + H2O <=> Guanosine + Orthophosphate (R02148, EC 3.1.3.6). Catalysed by 2',3'-cyclic-nucleotide 2'-phosphodiesterase / 3'-nucleotidase: ycjM.

Modules complete in this genome
  De novo purine biosynthesis, PRPP + glutamine => IMP (M00048)
  PRPP biosynthesis, ribose-5P => PRPP (M00005)
